Organism: Longispora fulva. Proteins placed by automatic annotation (unreviewed entries).

Sub-pathway: 2-oxobutanoate from pyruvate
Step 1 of 3: (R)-citramalate synthase (EC 2.3.3.21). Genes: IW245_007226 (A0A8J7KZH2)
  pyruvate + acetyl-CoA + H2O = (3R)-citramalate + CoA + H(+) [RHEA:19045]

Sub-pathway: L-isoleucine from 2-oxobutanoate
Step 1 of 4: acetolactate synthase (EC 2.2.1.6). Genes: IW245_004868 (A0A8J7GUG4), IW245_004869 (A0A8J7KHL6)
  2 pyruvate + H(+) = (2S)-2-acetolactate + CO2 [RHEA:25249]
Step 2 of 4: ketol-acid reductoisomerase (NADP(+)) (EC 1.1.1.86); ketol-acid reductoisomerase [NAD(P)(+)] (EC 1.1.1.383). Genes: ilvC (IW245_004867, A0A8J7GUZ7)
  (2R)-2,3-dihydroxy-3-methylbutanoate + NADP(+) = (2S)-2-acetolactate + NADPH + H(+) [RHEA:22068]
  (2R,3R)-2,3-dihydroxy-3-methylpentanoate + NADP(+) = (S)-2-ethyl-2-hydroxy-3-oxobutanoate + NADPH + H(+) [RHEA:13493]
Step 3 of 4: dihydroxy-acid dehydratase (EC 4.2.1.9). Genes: ilvD (IW245_004871, A0A8J7KY25)
  (2R)-2,3-dihydroxy-3-methylbutanoate = 3-methyl-2-oxobutanoate + H2O [RHEA:24809]
  (2R,3R)-2,3-dihydroxy-3-methylpentanoate = (S)-3-methyl-2-oxopentanoate + H2O [RHEA:27694]
Step 4 of 4: branched-chain-amino-acid transaminase (EC 2.6.1.42). Genes: IW245_004863 (A0A8J7GGP6)
  L-leucine + 2-oxoglutarate = 4-methyl-2-oxopentanoate + L-glutamate [RHEA:18321]
  L-valine + 2-oxoglutarate = 3-methyl-2-oxobutanoate + L-glutamate [RHEA:24813]
  L-isoleucine + 2-oxoglutarate = (S)-3-methyl-2-oxopentanoate + L-glutamate [RHEA:24801]

Pathway: L-isoleucine biosynthesis (amino-acid biosynthesis) in Longispora fulva.
